EMBL GEMs Streptomyces atroolivaceus NRRL ISP 5137: Exchange and demand reactions
Organism: Streptomyces atroolivaceus NRRL ISP 5137
226 reactions.

Boundary reactions, extracellular space, both ways: (S)-Propane-1,2-diol; D-Glucose; H2O; 2',3'-Cyclic AMP; 2',3'-Cyclic CMP; 2',3'-Cyclic GMP; 2',3'-Cyclic UMP; 2-Dehydro-D-gluconate; H+; 2 Hydroxymethyl phenol; 2-Phosphoglycolate; 3,4-Dihydroxybenzoate; L-Leucine; 3'-AMP; 3'-cmp; 3'-GMP; 3 Hydroxyphenylacetic acid; 3'-UMP; 4-Hydroxybenzaldehyde; 4-Hydroxybenzoate; 4-Hydroxy-L-threonine; Chloride; Dextrin; Starch; L-Arabinose; Alpha-L-Arabinan (3 subunits); L Arabinitol; 4-Aminobutanoate; Acetaldehyde; N-Acetyl-D-glucosamine; Acetate; Choline; N-Acetylneuraminate; Phosphate; Acetyl-cystine-bimane; Adenosine; Inosine; Ammonium; Adenine; Acetamide; Agmatine; L-Malate; D-Alanyl-D-alanine; L-Asparagine; D-Alanine; L-Glutamine; Glycine; L-Serine; L-Threonine; L-Arginine; Allantoin; AMP; Cys-Gly; Maltose; N-Acetyl-D-glucosamine(anhydrous)N-Acetylmuramic acid; D Arabinose; Fe3+; Arbutin; L-Lysine; Ornithine; L-Aspartate; Arsenite; Arsenate; Potassium; L-Proline; Beta-Alanine; Cellobiose; Methanol; Alpha Methyl D glucoside; Beta Methylglucoside; Bimane; Butanesulfonate; Butanesulfonate; Butyrate (n-C4:0); Benzyl alcohol; Benzoate; Calcium; Cellulose (n=6 repeating units); Cellulose (n=4 repeating units); Choline sulfate; Citrate; Magnesium; Mn2+; Co2+; Zinc; Succinate; Formate; Oxalate; CMP; CO2; L-Carnitine; Cytosine; Cu2+; O2; L-Glutamate; Cytidine; Deoxyadenosine; DAMP; Decanoate (n-C10:0); DCMP; Deoxycytidine; DGMP; Deoxyguanosine; D-Lactate; Deoxyribose; D-Serine; DTMP; 1-deoxy-D-xylulose; Celluose (n=500 repeating units, beta-1,4 glc); D-Galacturonate; Ethanolamine; Ethanesulfonate; Ethanesulfonate; Ethanol; H2; Fe2+; Enterochelin; Formamide; D-Fructose; Fumarate; D-Galactose; Galactitol; D-Gluconate; D Gluconate; D-Glucarate; D-Glucuronate; Beta-1,3/1,4-glucan (Barley, n=1500, Glc beta1->3,4 Glc); Beta-1,3/1,4-glucan (Barley, n=6, Glc beta1->3,4 Glc); Beta-1,3/1,4-glucan (Barley, n=4, Glc beta1->3,4 Glc); Glycerol 3-phosphate; D-Glyceraldehyde; Glycine betaine; Glycolate; Glycerol; GMP; Guanosine; Guanine; Hydrogen sulfide; Protoheme; Hexanesulfonate; L-Histidine; 4-Hydroxyphenylacetate; Hydroquinone; Hypoxanthine; Taurine; Isocitrate; L-Isoleucine; IMP; Myo-Inositol; Isethionic acid.
Boundary reactions, extracellular space, both ways: Isethionate; Alpha L Arabinan; Lactose; L-Cysteate; L-Lactate; Laminaribiose; Laminarin (n=30 repeat units, beta -1,3 glc); Maltohexaose; Mannobiose (beta-1,4); Mannotriose (beta-1,4); Mannotetraose; Two linked disacharide pentapeptide murein units (uncrosslinked, middle of chain); Two disacharide linked murein units, pentapeptide crosslinked tetrapeptide (A2pm->D-ala) (middle of chain); Two disacharide linked murein units, pentapeptide corsslinked tripeptide (A2pm->A2pm) (middle of chain); Three linked disacharide pentapeptide murein units (uncrosslinked, middle of chain); Three disacharide linked murein units (pentapeptide crosslinked tetrapeptide (A2pm->D-ala) tetrapeptide corsslinked tetrapeptide (A2pm->D-ala)) (middle of chain); Two disacharide linked murein units, tetrapeptide corsslinked tetrapeptide (A2pm->D-ala) (middle of chain); Three disacharide linked murein units (tetrapeptide crosslinked tetrapeptide (A2pm->D-ala) & tetrapeptide corsslinked tetrapeptide (A2pm->D-ala)) (middle of chain); Two linked disacharide pentapeptide and tetrapeptide murein units (uncrosslinked, middle of chain); Two linked disacharide tetrapeptide murein units (uncrosslinked, middle of chain); Two linked disacharide tetrapeptide and tripeptide murein units (uncrosslinked, middle of chain); Two linked disacharide pentapeptide and tripeptide murein units (uncrosslinked, middle of chain); L-Methionine; Undecaprenyl-diphospho-N-acetylmuramoyl-(N-acetylglucosamine)-L-ala-D-glu-meso-2,6-diaminopimeloyl-D-ala-D-ala; Undecaprenyl diphosphate; Methanesulfonate; Nitrite; UMP; Nitrate; Nitric oxide; Uridine; Oxaloacetate; Octanoate (n-C8:0); Phenylacetic acid; Phthiocerol dimycocerosate A (Mtb); (R)-Pantothenate; Propionate (n-C3:0); L-Prolinylglycine; Putrescine; Pyruvate; Sulfate; Urate; L-Valine; Raffinose; Spermidine; Urea; D-Ribose; L-Rhamnose; Salmochelin-S4; Salicin; D-Sorbitol; Shikimate; Sucrose; Sulfoacetate; Sulfoacetate; D-tartrate; L-tartrate; Tetrathionate; Toluene; Thiosulfate; Uracil; Vanillin; Vanillate; Xanthine; Xanthosine 5'-phosphate; Xanthosine; Xylan (12 backbone units, 3 glcur side chain); Xylan (4 backbone units, 1 glcur side chain); Xylan (8 backbone units, 2 glcur side chain); Xylotriose; D-Xylose; Xylobiose.
Boundary reactions, cytosol, leaves the system: 4-Hydroxy-benzyl alcohol; 5'-deoxyribose; Heme O; Siroheme.